Mismatch repair - Salinigranum rubrum
KEGG pathway srub03430
Organism: Salinigranum rubrum (Prokaryotes > Archaea > Methanobacteriota > Salinigranum)
The steps and any description are KEGG's general ones. This genome's genes are matched to them by orthology.
Class: Genetic Information Processing > Replication and repair

## Genes
  C2R22_02640: DNA mismatch repair protein MutS [K03555]
  C2R22_18050: DNA mismatch repair protein MutS [K03555]
  C2R22_08755: DNA mismatch repair protein [K07456]
  C2R22_19280: DNA mismatch repair protein MutS [K07456]
  C2R22_02615: DNA mismatch repair protein MutL [K03572]
  C2R22_18045: DNA mismatch repair protein MutL [K03572]
  C2R22_20065: recombinase RecJ [K07462; EC 3.1.-.-]
  C2R22_24450: adenine methyltransferase [K06223; EC 2.1.1.72]
  C2R22_22965: DNA polymerase sliding clamp [K04802]
  pcn (C2R22_19345): proliferating cell nuclear antigen (pcna) [K04802]
  C2R22_02355: replication factor A [K07466]
